Pyruvate metabolism in Lelliottia amnigena
Subsystem of Lelliottia_amnigena_S31_bc31_testmultiplegenomes (TheMEMOLab/SalmonMicrobialGenomeAtlas_SMGA), a genome-scale metabolic model of Lelliottia amnigena. It holds 13 reactions and 62 genes.
The model file names no subsystems; reactions are grouped by the subsystem or pathway that their identifiers have in BiGG, VMH, KEGG or MetaCyc, so a group may be only a fragment of its pathway.

1. Acetyl phosphate phosphohydrolase (R_rxn00227), EC 3.6.1.7
   H2O + Acetyl phosphate => H+ + Phosphate + Acetate  (cytosol)
   Genes: Lelliottia_amnigena_S31_bc31__testmultiplegenomes.RAST.CDS.3765 or Lelliottia_amnigena_S31_bc31__testmultiplegenomes.RAST.CDS.5707

2. S lactaldehyde NAD plus oxidoreductase (R_rxn01053), EC 1.2.1.-, 1.2.1.21, 1.2.1.22
   H2O + NAD+ + L-Lactaldehyde <=> 2 H+ + NADH + L-Lactate  (cytosol)
   Genes: (Lelliottia_amnigena_S31_bc31__testmultiplegenomes.RAST.CDS.2320 or Lelliottia_amnigena_S31_bc31__testmultiplegenomes.RAST.CDS.2319) or (Lelliottia_amnigena_S31_bc31__testmultiplegenomes.RAST.CDS.5117 or Lelliottia_amnigena_S31_bc31__testmultiplegenomes.RAST.CDS.5116) or (Lelliottia_amnigena_S31_bc31__testmultiplegenomes.RAST.CDS.1864 or Lelliottia_amnigena_S31_bc31__testmultiplegenomes.RAST.CDS.1862)

3. S Lactate ferricytochrome c 2 oxidoreductase (R_rxn00145), EC 1.1.2.3
   L-Lactate + 2 Ferricytochrome c-553 <=> 2 H+ + Pyruvate + 2 Ferrocytochrome c-553  (cytosol)
   Genes: Lelliottia_amnigena_S31_bc31__testmultiplegenomes.RAST.CDS.1900 or Lelliottia_amnigena_S31_bc31__testmultiplegenomes.RAST.CDS.1899 or Lelliottia_amnigena_S31_bc31__testmultiplegenomes.RAST.CDS.1898

4. ATP pyruvate water phosphotransferase (R_rxn00147), EC 2.7.9.2
   ATP + H2O + Pyruvate => 3 H+ + Phosphate + AMP + Phosphoenolpyruvate  (cytosol)
   Genes: Lelliottia_amnigena_S31_bc31__testmultiplegenomes.RAST.CDS.4030 or Lelliottia_amnigena_S31_bc31__testmultiplegenomes.RAST.CDS.4031 or Lelliottia_amnigena_S31_bc31__testmultiplegenomes.RAST.CDS.4027 or Lelliottia_amnigena_S31_bc31__testmultiplegenomes.RAST.CDS.4029 or Lelliottia_amnigena_S31_bc31__testmultiplegenomes.RAST.CDS.4028 or Lelliottia_amnigena_S31_bc31__testmultiplegenomes.RAST.CDS.4032 or Lelliottia_amnigena_S31_bc31__testmultiplegenomes.RAST.CDS.4026

5. phosphate oxaloacetate carboxy lyase adding phosphatephosphoenolpyruvate forming (R_rxn00251), EC 4.1.1.31
   H+ + Phosphate + Oxaloacetate <=> H2O + CO2 + Phosphoenolpyruvate  (cytosol)
   Genes: Lelliottia_amnigena_S31_bc31__testmultiplegenomes.RAST.CDS.2409 or Lelliottia_amnigena_S31_bc31__testmultiplegenomes.RAST.CDS.2412 or Lelliottia_amnigena_S31_bc31__testmultiplegenomes.RAST.CDS.2411 or Lelliottia_amnigena_S31_bc31__testmultiplegenomes.RAST.CDS.2406 or Lelliottia_amnigena_S31_bc31__testmultiplegenomes.RAST.CDS.2408 or Lelliottia_amnigena_S31_bc31__testmultiplegenomes.RAST.CDS.2407 or Lelliottia_amnigena_S31_bc31__testmultiplegenomes.RAST.CDS.2410

6. Acetyl CoA formate C acetyltransferase (R_rxn00157), EC 2.3.1.54
   Pyruvate + CoA => Acetyl-CoA + Formate  (cytosol)
   Genes: Lelliottia_amnigena_S31_bc31__testmultiplegenomes.RAST.CDS.5810 or Lelliottia_amnigena_S31_bc31__testmultiplegenomes.RAST.CDS.5809 or Lelliottia_amnigena_S31_bc31__testmultiplegenomes.RAST.CDS.3183 or Lelliottia_amnigena_S31_bc31__testmultiplegenomes.RAST.CDS.6012 or Lelliottia_amnigena_S31_bc31__testmultiplegenomes.RAST.CDS.3182 or Lelliottia_amnigena_S31_bc31__testmultiplegenomes.RAST.CDS.6011 or Lelliottia_amnigena_S31_bc31__testmultiplegenomes.RAST.CDS.5808

7. acetyl CoA glyoxylate C acetyltransferase thioester hydrolysing carboxymethyl forming (R_rxn00330), EC 2.3.3.9, 4.1.3.2
   H2O + Acetyl-CoA + Glyoxylate => H+ + CoA + L-Malate  (cytosol)
   Genes: Lelliottia_amnigena_S31_bc31__testmultiplegenomes.RAST.CDS.1739

8. S malate NAD plus oxidoreductase decarboxylating (R_rxn00159), EC 1.1.1.38, 1.1.1.39
   NAD+ + L-Malate => CO2 + Pyruvate + NADH  (cytosol)
   Genes: Lelliottia_amnigena_S31_bc31__testmultiplegenomes.RAST.CDS.4835 or Lelliottia_amnigena_S31_bc31__testmultiplegenomes.RAST.CDS.4836 or Lelliottia_amnigena_S31_bc31__testmultiplegenomes.RAST.CDS.4834 or Lelliottia_amnigena_S31_bc31__testmultiplegenomes.RAST.CDS.4833 or Lelliottia_amnigena_S31_bc31__testmultiplegenomes.RAST.CDS.4837 or Lelliottia_amnigena_S31_bc31__testmultiplegenomes.RAST.CDS.4838

9. Lactate NAD plus oxidoreductase (R_rxn00500), EC 1.1.1.28
   NAD+ + D-Lactate <=> H+ + Pyruvate + NADH  (cytosol)
   Genes: Lelliottia_amnigena_S31_bc31__testmultiplegenomes.RAST.CDS.7212 or Lelliottia_amnigena_S31_bc31__testmultiplegenomes.RAST.CDS.5164 or Lelliottia_amnigena_S31_bc31__testmultiplegenomes.RAST.CDS.7210 or Lelliottia_amnigena_S31_bc31__testmultiplegenomes.RAST.CDS.5165 or Lelliottia_amnigena_S31_bc31__testmultiplegenomes.RAST.CDS.5168 or Lelliottia_amnigena_S31_bc31__testmultiplegenomes.RAST.CDS.5467 or Lelliottia_amnigena_S31_bc31__testmultiplegenomes.RAST.CDS.5466 or Lelliottia_amnigena_S31_bc31__testmultiplegenomes.RAST.CDS.7209 or Lelliottia_amnigena_S31_bc31__testmultiplegenomes.RAST.CDS.5166 or Lelliottia_amnigena_S31_bc31__testmultiplegenomes.RAST.CDS.5167 or Lelliottia_amnigena_S31_bc31__testmultiplegenomes.RAST.CDS.5463 or Lelliottia_amnigena_S31_bc31__testmultiplegenomes.RAST.CDS.7211

10. S Malate NADP plus oxidoreductaseoxaloacetate decarboxylating (R_rxn00161), EC 1.1.1.40
   NADP+ + L-Malate => CO2 + Pyruvate + NADPH  (cytosol)
   Genes: Lelliottia_amnigena_S31_bc31__testmultiplegenomes.RAST.CDS.6804 or Lelliottia_amnigena_S31_bc31__testmultiplegenomes.RAST.CDS.6802 or Lelliottia_amnigena_S31_bc31__testmultiplegenomes.RAST.CDS.4487 or Lelliottia_amnigena_S31_bc31__testmultiplegenomes.RAST.CDS.6803 or Lelliottia_amnigena_S31_bc31__testmultiplegenomes.RAST.CDS.4488

11. S Malate acceptor oxidoreductase (R_rxn00935), EC 1.1.5.4
   H+ + FAD + L-Malate <=> Oxaloacetate + FADH2  (cytosol)
   Genes: Lelliottia_amnigena_S31_bc31__testmultiplegenomes.RAST.CDS.7079 or Lelliottia_amnigena_S31_bc31__testmultiplegenomes.RAST.CDS.7080

12. S Lactoylglutathione hydrolase (R_rxn01274), EC 3.1.2.6
   H2O + lgt_S => H+ + Reduced glutathione + D-Lactate  (cytosol)
   Genes: Lelliottia_amnigena_S31_bc31__testmultiplegenomes.RAST.CDS.793

13. S Lactoylglutathione methylglyoxal lyase isomerizing (R_rxn01834), EC 4.4.1.5
   lgt_S <=> Reduced glutathione + Methylglyoxal  (cytosol)
   Genes: Lelliottia_amnigena_S31_bc31__testmultiplegenomes.RAST.CDS.3910 or Lelliottia_amnigena_S31_bc31__testmultiplegenomes.RAST.CDS.5597 or Lelliottia_amnigena_S31_bc31__testmultiplegenomes.RAST.CDS.5596